Lipid metabolism > fatty acid metabolism > endoplasmic reticulum-localized fatty acid elongase (FAE) system > fatty acid elongation complex
Arabidopsis thaliana, MapMan bin assignment (MapMan store resource 532)

Identifier: 5.1.6.1
Parent bin: Lipid metabolism > fatty acid metabolism > endoplasmic reticulum-localized fatty acid elongase (FAE) system
Child terms with annotated genes: Lipid metabolism > fatty acid metabolism > endoplasmic reticulum-localized fatty acid elongase (FAE) system > fatty acid elongation complex > condensing enzyme activities (25); Lipid metabolism > fatty acid metabolism > endoplasmic reticulum-localized fatty acid elongase (FAE) system > fatty acid elongation complex > 3-ketoacyl-CoA reductase (KCR) (2); Lipid metabolism > fatty acid metabolism > endoplasmic reticulum-localized fatty acid elongase (FAE) system > fatty acid elongation complex > 3-hydroxyacyl-CoA dehydratase (HCD) (1); Lipid metabolism > fatty acid metabolism > endoplasmic reticulum-localized fatty acid elongase (FAE) system > fatty acid elongation complex > acyl-CoA dehydratase (PTPLA) (1); Lipid metabolism > fatty acid metabolism > endoplasmic reticulum-localized fatty acid elongase (FAE) system > fatty acid elongation complex > enoyl-CoA reductase (ECR) (1)

Lipid metabolism > fatty acid metabolism > endoplasmic reticulum-localized fatty acid elongase (FAE) system > fatty acid elongation complex > condensing enzyme activities (25):
AT1G75000, AT3G06460, AT3G06470, HOS3-1, KCS1, KCS10, KCS11, KCS12, KCS13, KCS14, KCS15, KCS16, KCS17, KCS18, KCS19, KCS2, KCS20, KCS21, KCS3, KCS4, KCS5, KCS6, KCS7, KCS8, KCS9

Lipid metabolism > fatty acid metabolism > endoplasmic reticulum-localized fatty acid elongase (FAE) system > fatty acid elongation complex > 3-ketoacyl-CoA reductase (KCR) (2):
KCR1, KCR2

Lipid metabolism > fatty acid metabolism > endoplasmic reticulum-localized fatty acid elongase (FAE) system > fatty acid elongation complex > 3-hydroxyacyl-CoA dehydratase (HCD) (1):
PAS2

Lipid metabolism > fatty acid metabolism > endoplasmic reticulum-localized fatty acid elongase (FAE) system > fatty acid elongation complex > acyl-CoA dehydratase (PTPLA) (1):
- AT5G59770 (Protein-tyrosine phosphatase-like, PTPLA)

Lipid metabolism > fatty acid metabolism > endoplasmic reticulum-localized fatty acid elongase (FAE) system > fatty acid elongation complex > enoyl-CoA reductase (ECR) (1):
- CER10 (3-oxo-5-alpha-steroid 4-dehydrogenase family protein)
